One subsystem of EMBL GEMs Paraburkholderia caryophylli Ballard 720, a genome-scale metabolic model of Paraburkholderia caryophylli Ballard 720: 3 reactions and 4 genes.
The model file names no subsystems; reactions are grouped by the subsystem or pathway that their identifiers have in BiGG, VMH, KEGG or MetaCyc, so a group may be only a fragment of its pathway.

1. D Fructose 1 phosphate D glyceraldehyde 3 phosphate lyase, EC 4.1.2.13
   D-Fructose 1-phosphate <-> Dihydroxyacetone phosphate + D-Glyceraldehyde  (cytosol)
   Genes: fba [WP_085228062_1]

2. Mannose 1 phosphate guanylyltransferase, EC 2.7.7.13
   GTP + H+ + D-Mannose 1-phosphate -> GDP-D-mannose + Diphosphate  (cytosol)
   Genes: U0034_RS03660 [WP_085224223_1] or murU [WP_085227942_1]

3. D sorbitol dehydrogenase  D fructose producing, EC 1.1.1.15
   NAD+ + D-Sorbitol -> D-Fructose + H+ + NADH  (cytosol)
   Genes: U0034_RS17870 [WP_085229463_1]

Genes: fba, U0034_RS03660, murU, U0034_RS17870

Subsystem: Fructose and mannose metabolism